Butirosin and neomycin biosynthesis in Treponema paraluiscuniculi (strain Cuniculi A)
Subsystem of Path2Models BMID000000141615, a genome-scale metabolic model of Treponema paraluiscuniculi (strain Cuniculi A). It holds 1 reaction and 1 gene.
The model assigns no subsystems; reactions are grouped by the KEGG pathway of their KEGG reaction, so a group may be only a fragment of its pathway. Arrows are two-way because the pipeline did not curate directions.

reaction | equation | compartment | EC | gene rule | PMID
MNXR2720_i: ATP:D-glucose 6-phosphotransferase | H(+) + beta-D-glucose 6-phosphate(2-) + ADP <-> ATP + D-glucopyranose | intracellular | 2.7.1.1, 2.7.1.2 | TPCCA_0505 | -